Organism: Rheinheimera nanhaiensis E407-8. Proteins placed by automatic annotation (unreviewed entries).

Member: preQ1 synthase (EC 1.7.1.13). Genes: queF (RNAN_3274, I1E1S7)
  7-aminomethyl-7-carbaguanine + 2 NADP(+) = 7-cyano-7-carbaguanine + 2 NADPH + 3 H(+) [RHEA:13409]
Member: tRNA-guanosine(34) preQ1 transglycosylase (EC 2.4.2.29). Genes: tgt (RNAN_0022, I1DSN1)
  7-aminomethyl-7-carbaguanine + guanosine(34) in tRNA = 7-aminomethyl-7-carbaguanosine(34) in tRNA + guanine [RHEA:24104]
Member: S-adenosylmethionine:tRNA ribosyltransferase-isomerase (EC 2.4.99.17). Genes: queA (RNAN_0021, I1DSN0)
  7-aminomethyl-7-carbaguanosine(34) in tRNA + S-adenosyl-L-methionine = epoxyqueuosine(34) in tRNA + adenine + L-methionine + 2 H(+) [RHEA:32155]
Member: epoxyqueuosine reductase (EC 1.17.99.6). Genes: queG (RNAN_0776, I1DUS8)
  epoxyqueuosine(34) in tRNA + AH2 = queuosine(34) in tRNA + A + H2O [RHEA:32159]

Pathway: tRNA-queuosine biosynthesis (trna modification) in Rheinheimera nanhaiensis E407-8.
